EMBL GEMs Paenisporosarcina quisquiliarum SK 55: NAD Metabolism
Organism: Paenisporosarcina quisquiliarum SK 55
4 reactions and 4 genes.
The model file names no subsystems; reactions are grouped by the subsystem or pathway that their identifiers have in BiGG, VMH, KEGG or MetaCyc, so a group may be only a fragment of its pathway.

1. Nicotinamide ribonucleotide phosphohydrolase, EC 3.1.3.5
   H2O + NMN → Phosphate + N Ribosylnicotinamide C11H15N2O5  (cytosol)
   Genes: WP_090564763.1 or WP_090567090.1

2. Purine nucleoside phosphorylase, EC 2.4.2.1
   Phosphate + N Ribosylnicotinamide C11H15N2O5 ⇌ H+ + Nicotinamide + Alpha-D-Ribose 1-phosphate  (cytosol)
   Genes: WP_090561451.1 or WP_090565058.1

3. Nicotinate D-ribonucleotide synthase (ATP), EC 2.7.1.173
   ATP + Nicotinate D-ribonucleoside → ADP + H+ + Nicotinate D-ribonucleotide  (cytosol)
   Genes: WP_090567090.1

4. 5'-nucleotidase, EC 3.1.3.5
   H2O + Nicotinate D-ribonucleotide → Phosphate + Nicotinate D-ribonucleoside  (cytosol)
   Genes: WP_090564763.1

Genes: WP_090567090.1, WP_090564763.1, WP_090561451.1, WP_090565058.1